Arginine and proline metabolism - Citrobacter braakii
KEGG pathway cbra00330
Organism: Citrobacter braakii (Prokaryotes > Bacteria > Enterobacteria > Citrobacter)
Derived from the reference map by orthology, which does not show that the pathway is active here.
Class: Metabolism > Amino acid metabolism

## GABA biosynthesis, prokaryotes, putrescine => GABA (module M00136, complete in this genome)
1) Putrescine => gamma-L-Glutamylputrescine. ATP + L-Glutamate + Putrescine <=> ADP + Orthophosphate + gamma-L-Glutamylputrescine (R07414, EC 6.3.1.11). Catalysed by gamma-glutamylputrescine synthase: A6J81_11665.
2) gamma-L-Glutamylputrescine => gamma-Glutamyl-gamma-aminobutyraldehyde. gamma-L-Glutamylputrescine + H2O + Oxygen <=> gamma-Glutamyl-gamma-aminobutyraldehyde + Ammonia + Hydrogen peroxide (R07415, EC 1.4.3.-). Catalysed by gamma-glutamylputrescine oxidase: A6J81_11685.
3) gamma-Glutamyl-gamma-aminobutyraldehyde => 4-(L-gamma-Glutamylamino)butanoate. gamma-Glutamyl-gamma-aminobutyraldehyde + NAD+ + H2O <=> 4-(L-gamma-Glutamylamino)butanoate + NADH + H+ (R07417, EC 1.2.1.99). Catalysed by 4-(gamma-glutamylamino)butanal dehydrogenase: A6J81_11680. Alternatively: gamma-Glutamyl-gamma-aminobutyraldehyde + NADP+ + H2O <=> 4-(L-gamma-Glutamylamino)butanoate + NADPH + H+ (R07418, EC 1.2.1.99). Catalysed by 4-(gamma-glutamylamino)butanal dehydrogenase: A6J81_11680.
4) 4-(L-gamma-Glutamylamino)butanoate => 4-Aminobutanoate. 4-(L-gamma-Glutamylamino)butanoate + H2O <=> 4-Aminobutanoate + L-Glutamate (R07419, EC 3.5.1.94). Catalysed by gamma-glutamyl-gamma-aminobutyrate hydrolase: A6J81_11670.

## Arginine succinyltransferase pathway, arginine => glutamate (module M00879, complete in this genome)
1) L-Arginine => N2-Succinyl-L-arginine. Succinyl-CoA + L-Arginine <=> CoA + N2-Succinyl-L-arginine (R00832, EC 2.3.1.109). Catalysed by arginine N-succinyltransferase: A6J81_02670.
2) N2-Succinyl-L-arginine => N2-Succinyl-L-ornithine. N2-Succinyl-L-arginine + 2 H2O <=> N2-Succinyl-L-ornithine + CO2 + 2 Ammonia (R04189, EC 3.5.3.23). Catalysed by succinylarginine dihydrolase: astB (A6J81_02680).
3) N2-Succinyl-L-ornithine => N-Succinyl-L-glutamate 5-semialdehyde. N2-Succinyl-L-ornithine + 2-Oxoglutarate <=> N-Succinyl-L-glutamate 5-semialdehyde + L-Glutamate (R04217, EC 2.6.1.81). Catalysed by succinylornithine aminotransferase: A6J81_02665.
4) N-Succinyl-L-glutamate 5-semialdehyde => N-Succinyl-L-glutamate. N-Succinyl-L-glutamate 5-semialdehyde + NAD+ + H2O <=> N-Succinyl-L-glutamate + NADH + H+ (R05049, EC 1.2.1.71). Catalysed by succinylglutamic semialdehyde dehydrogenase: astD (A6J81_02675).
5) N-Succinyl-L-glutamate => L-Glutamate. N-Succinyl-L-glutamate + H2O <=> L-Glutamate + Succinate (R00411, EC 3.5.1.96). Catalysed by succinylglutamate desuccinylase: astE (A6J81_02685).

## Proline biosynthesis, glutamate => proline (module M00015, complete in this genome)
1) L-Glutamate => L-Glutamyl 5-phosphate. ATP + L-Glutamate <=> ADP + L-Glutamyl 5-phosphate (R00239, EC 2.7.2.11). Catalysed by glutamate 5-kinase: A6J81_11900.
2) L-Glutamyl 5-phosphate => L-Glutamate 5-semialdehyde. L-Glutamate 5-semialdehyde + Orthophosphate + NADP+ <=> L-Glutamyl 5-phosphate + NADPH + H+ (R03313, EC 1.2.1.41). Catalysed by glutamate-5-semialdehyde dehydrogenase: proA (A6J81_11895).
3) L-Glutamate 5-semialdehyde <=> (S)-1-Pyrroline-5-carboxylate. L-Glutamate 5-semialdehyde <=> (S)-1-Pyrroline-5-carboxylate + H2O (R03314). Non-enzymatic.
4) (S)-1-Pyrroline-5-carboxylate <=> L-Proline. L-Proline + NADP+ <=> (S)-1-Pyrroline-5-carboxylate + NADPH + H+ (R01251, EC 1.5.1.2). Catalysed by pyrroline-5-carboxylate reductase: A6J81_11330.

## Proline degradation, proline => glutamate (module M00970, complete in this genome)
1) L-Proline => (S)-1-Pyrroline-5-carboxylate. L-Proline + Quinone <=> (S)-1-Pyrroline-5-carboxylate + Hydroquinone (R01253, EC 1.5.5.2). Catalysed by RHH-type transcriptional regulator, proline utilization regulon repressor / proline dehydrogenase / delta 1-pyrroline-5-carboxylate dehydrogenase: putA (A6J81_07560).
2) (S)-1-Pyrroline-5-carboxylate <=> L-Glutamate 5-semialdehyde. L-Glutamate 5-semialdehyde <=> (S)-1-Pyrroline-5-carboxylate + H2O (R03314). Non-enzymatic.
3) L-Glutamate 5-semialdehyde => L-Glutamate. L-Glutamate 5-semialdehyde + NADP+ + H2O <=> L-Glutamate + NADPH + H+ (R13148, EC 1.2.1.88). Catalysed by RHH-type transcriptional regulator, proline utilization regulon repressor / proline dehydrogenase / delta 1-pyrroline-5-carboxylate dehydrogenase: putA.

## Polyamine biosynthesis, arginine => agmatine => putrescine => spermidine (module M00133, partly present)
1) L-Arginine => Agmatine. L-Arginine <=> Agmatine + CO2 (R00566, EC 4.1.1.19). Catalysed by arginine decarboxylase: A6J81_14935; arginine decarboxylase: A6J81_21350.
2) Agmatine => Putrescine. Agmatine + H2O <=> Putrescine + Urea (R01157, EC 3.5.3.11). Catalysed by agmatinase: speB (A6J81_21355).
3) New starting compound: S-Adenosyl-L-methionine => S-Adenosylmethioninamine. Reaction R00178. No gene is listed for this step.
4) S-Adenosylmethioninamine + Putrescine => Spermidine. Reaction R01920. No gene is listed for this step.

## Further reactions
  (S)-1-Pyrroline-5-carboxylate <=> L-Proline. L-Proline + NAD+ <=> (S)-1-Pyrroline-5-carboxylate + NADH + H+ (R01248, EC 1.5.1.2). Catalysed by pyrroline-5-carboxylate reductase: A6J81_11330.
  L-Ornithine => Putrescine. L-Ornithine <=> Putrescine + CO2 (R00670, EC 4.1.1.17). Catalysed by ornithine decarboxylase: speF (A6J81_09650), A6J81_21220.
  4-Aminobutyraldehyde => 4-Aminobutanoate. 4-Aminobutyraldehyde + NAD+ + H2O <=> 4-Aminobutanoate + NADH + H+ (R02549, EC 1.2.1.19). Catalysed by aminobutyraldehyde dehydrogenase: patD (A6J81_04620).
  Putrescine => N-Acetylputrescine. Acetyl-CoA + Putrescine <=> CoA + N-Acetylputrescine (R01154, EC 2.3.1.57). Catalysed by diamine N-acetyltransferase: A6J81_03930.
  Putrescine => 4-Aminobutyraldehyde. Putrescine + 2-Oxoglutarate <=> 4-Aminobutyraldehyde + L-Glutamate (R01155, EC 2.6.1.82). Catalysed by putrescine aminotransferase: ygjG (A6J81_20490).
  Spermidine => 4-Aminobutyraldehyde. Spermidine + Oxygen + H2O <=> 1,3-Diaminopropane + 4-Aminobutyraldehyde + Hydrogen peroxide (R01914, EC 1.5.99.6). Catalysed by spermidine dehydrogenase: A6J81_03215.
  Spermidine => 4-Aminobutyraldehyde. Spermidine + Acceptor + H2O <=> 1,3-Diaminopropane + 4-Aminobutyraldehyde + Reduced acceptor (R01915, EC 1.5.99.6). Catalysed by spermidine dehydrogenase: A6J81_03215.
  Creatinine => N-Methylhydantoin. Creatinine + H2O <=> N-Methylhydantoin + Ammonia (R02922, EC 3.5.4.21). Catalysed by cytosine/creatinine deaminase: A6J81_19780.
  L-Glutamate 5-semialdehyde => L-Glutamate. L-Glutamate 5-semialdehyde + NAD+ + H2O <=> L-Glutamate + NADH + H+ (R00245, EC 1.2.1.88). Catalysed by RHH-type transcriptional regulator, proline utilization regulon repressor / proline dehydrogenase / delta 1-pyrroline-5-carboxylate dehydrogenase: putA.
  (S)-1-Pyrroline-5-carboxylate => L-Glutamate. (S)-1-Pyrroline-5-carboxylate + NAD+ + 2 H2O <=> L-Glutamate + NADH + H+ (R00707, EC 1.2.1.88). Catalysed by RHH-type transcriptional regulator, proline utilization regulon repressor / proline dehydrogenase / delta 1-pyrroline-5-carboxylate dehydrogenase: putA.
  L-1-Pyrroline-3-hydroxy-5-carboxylate => Hydroxyproline. Hydroxyproline + NAD+ <=> L-1-Pyrroline-3-hydroxy-5-carboxylate + NADH + H+ (R03291, EC 1.5.1.2). Catalysed by pyrroline-5-carboxylate reductase: A6J81_11330.
  L-1-Pyrroline-3-hydroxy-5-carboxylate => Hydroxyproline. Hydroxyproline + NADP+ <=> L-1-Pyrroline-3-hydroxy-5-carboxylate + NADPH + H+ (R03293, EC 1.5.1.2). Catalysed by pyrroline-5-carboxylate reductase: A6J81_11330.
  L-4-Hydroxyglutamate semialdehyde => L-erythro-4-Hydroxyglutamate. L-erythro-4-Hydroxyglutamate + NADH + H+ <=> L-4-Hydroxyglutamate semialdehyde + NAD+ + H2O (R05051, EC 1.2.1.88). Catalysed by RHH-type transcriptional regulator, proline utilization regulon repressor / proline dehydrogenase / delta 1-pyrroline-5-carboxylate dehydrogenase: putA.
  L-erythro-4-Hydroxyglutamate => (4R)-4-Hydroxy-2-oxoglutarate. L-erythro-4-Hydroxyglutamate + 2-Oxoglutarate <=> (4R)-4-Hydroxy-2-oxoglutarate + L-Glutamate (R05052, EC 2.6.1.1). Catalysed by aspartate aminotransferase: A6J81_08125.
  L-1-Pyrroline-3-hydroxy-5-carboxylate => L-erythro-4-Hydroxyglutamate. L-1-Pyrroline-3-hydroxy-5-carboxylate + NAD+ + 2 H2O <=> L-erythro-4-Hydroxyglutamate + NADH + H+ (R04444, EC 1.2.1.88). Catalysed by RHH-type transcriptional regulator, proline utilization regulon repressor / proline dehydrogenase / delta 1-pyrroline-5-carboxylate dehydrogenase: putA.
  L-1-Pyrroline-3-hydroxy-5-carboxylate => L-erythro-4-Hydroxyglutamate. L-1-Pyrroline-3-hydroxy-5-carboxylate + NADP+ + 2 H2O <=> L-erythro-4-Hydroxyglutamate + NADPH + H+ (R04445, EC 1.2.1.88). Catalysed by RHH-type transcriptional regulator, proline utilization regulon repressor / proline dehydrogenase / delta 1-pyrroline-5-carboxylate dehydrogenase: putA.

## Compounds on the reference map, across all species
Peptide; S-Adenosyl-L-methionine; Pyruvate; L-Glutamate; Glyoxylate; L-Arginine; L-Ornithine; Urea; Putrescine; L-Proline; Agmatine; Sarcosine; p-Coumaroyl-CoA; Creatine; Spermidine; 4-Aminobutanoate; Feruloyl-CoA; 5-Aminopentanoate; N-Carbamoylputrescine; L-Aspartate 4-semialdehyde; Nitric oxide; 4-Aminobutyraldehyde; Guanidinoacetate; Spermine; D-Proline; Creatinine; Homocarnosine; 1,3-Diaminopropane; 4-Guanidinobutanoate; N-Carbamoylsarcosine; 5-Amino-2-oxopentanoic acid; S-Adenosylmethioninamine; Hydroxyproline; L-Glutamate 5-semialdehyde; N-Acetyl-L-glutamate 5-semialdehyde; Nopaline; Phosphocreatine; N-Methylhydantoin; 4-Guanidinobutanal; N-Acetylputrescine; 4-Acetamidobutanoate; 4-Guanidinobutanamide; Phosphoguanidinoacetate; L-Glutamyl 5-phosphate; N2-Succinyl-L-arginine; Norspermidine; N2-Succinyl-L-ornithine; 1-Pyrroline-2-carboxylate; 5-Guanidino-2-oxopentanoate; (S)-1-Pyrroline-5-carboxylate; Octopine; L-1-Pyrroline-3-hydroxy-5-carboxylate; trans-3-Hydroxy-L-proline; N-Succinyl-L-glutamate; N-Succinyl-L-glutamate 5-semialdehyde; N(omega)-Hydroxyarginine; N4-Acetylaminobutanal; L-4-Hydroxyglutamate semialdehyde; L-Arginine phosphate; (4R)-4-Hydroxy-2-oxoglutarate; L-erythro-4-Hydroxyglutamate; Feruloylputrescine; gamma-L-Glutamylputrescine; gamma-Glutamyl-gamma-aminobutyraldehyde; 4-(L-gamma-Glutamylamino)butanoate; Carboxyspermidine; Carboxynorspermidine; p-Coumaroylputrescine; cis-3-Hydroxy-L-proline

## Modules complete in this genome
  GABA biosynthesis, prokaryotes, putrescine => GABA (M00136)
  Proline biosynthesis, glutamate => proline (M00015)
  Arginine succinyltransferase pathway, arginine => glutamate (M00879)
  Proline degradation, proline => glutamate (M00970)

## Related pathways
  Citrate cycle (TCA cycle); Arginine biosynthesis; Alanine, aspartate and glutamate metabolism; Glycine, serine and threonine metabolism; Cysteine and methionine metabolism; Lysine degradation; beta-Alanine metabolism; D-Amino acid metabolism; Glutathione metabolism; Glyoxylate and dicarboxylate metabolism; Butanoate metabolism; Pantothenate and CoA biosynthesis
